# Nicotinate and nicotinamide metabolism - Aurantimicrobium minutum
KEGG pathway amin00760
Organism: Aurantimicrobium minutum (Prokaryotes > Bacteria > Actinomycetota > Aurantimicrobium)
Projected from a reference pathway through KEGG orthologs, so not all of it need apply to this organism.
Only part of this genome's gene assignments is listed here.
Class: Metabolism > Metabolism of cofactors and vitamins

[NAD biosynthesis, aspartate => quinolinate => NAD (module M00115, complete in this genome)]
Step 1: L-Aspartate => Iminoaspartate. L-Aspartate + Oxygen <=> Iminoaspartate + Hydrogen peroxide (R00481, EC 1.4.3.16). Catalysed by L-aspartate oxidase: AUMI_19030.
Step 2: Iminoaspartate => Quinolinate. Quinolinate + 2 H2O + Orthophosphate <=> Iminoaspartate + Glycerone phosphate (R04292, EC 2.5.1.72). Catalysed by quinolinate synthase: AUMI_19020.
Step 3: Quinolinate => Nicotinate D-ribonucleotide. Nicotinate D-ribonucleotide + Diphosphate + CO2 <=> Quinolinate + 5-Phospho-alpha-D-ribose 1-diphosphate (R03348, EC 2.4.2.19). Catalysed by nicotinate-nucleotide pyrophosphorylase (carboxylating): AUMI_19040.
Step 4: Nicotinate D-ribonucleotide <=> Deamino-NAD+. ATP + Nicotinate D-ribonucleotide <=> Diphosphate + Deamino-NAD+ (R03005, EC 2.7.7.18). Catalysed by nicotinate-nucleotide adenylyltransferase: AUMI_16410.
Step 5: Deamino-NAD+ => NAD+. ATP + Deamino-NAD+ + L-Glutamine + H2O <=> AMP + Diphosphate + NAD+ + L-Glutamate (R00257, EC 6.3.5.1). Catalysed by NAD+ synthase (glutamine-hydrolysing): AUMI_14650.

[Further reactions]
* Succinate semialdehyde => Succinate. Succinate semialdehyde + NAD+ + H2O <=> Succinate + NADH + H+ (R00713, EC 1.2.1.16). Catalysed by succinate-semialdehyde dehydrogenase / glutarate-semialdehyde dehydrogenase: AUMI_10800, AUMI_115710, AUMI_17710.
* Succinate semialdehyde => Succinate. Succinate semialdehyde + NADP+ + H2O <=> Succinate + NADPH + H+ (R00714, EC 1.2.1.16, 1.2.1.79). Catalysed by succinate-semialdehyde dehydrogenase / glutarate-semialdehyde dehydrogenase: AUMI_10800, AUMI_115710, AUMI_17710.
* Nicotinate D-ribonucleoside <=> Nicotinate. Nicotinate D-ribonucleoside + Orthophosphate <=> Nicotinate + alpha-D-Ribose 1-phosphate + H+ (R02295, EC 2.4.2.1). Catalysed by purine-nucleoside phosphorylase: AUMI_11080.
* Deamino-NAD+ => Nicotinate D-ribonucleotide. Deamino-NAD+ + H2O <=> AMP + Nicotinate D-ribonucleotide (R03004, EC 3.6.1.22). Catalysed by NAD+ diphosphatase: AUMI_12900.
* NAD+ => Nicotinamide D-ribonucleotide. NAD+ + H2O <=> AMP + Nicotinamide D-ribonucleotide (R00103, EC 3.6.1.22). Catalysed by NAD+ diphosphatase: AUMI_12900.
* Nicotinamide D-ribonucleotide <=> NAD+. ATP + Nicotinamide D-ribonucleotide <=> Diphosphate + NAD+ (R00137, EC 2.7.7.18). Catalysed by nicotinate-nucleotide adenylyltransferase: AUMI_16410.
* NAD+ => NADP+. ATP + NAD+ <=> ADP + NADP+ (R00104, EC 2.7.1.23). Catalysed by NAD+ kinase: AUMI_17040.
* Nicotinamide D-ribonucleotide => Nicotinate D-ribonucleotide. Nicotinamide D-ribonucleotide + H2O <=> Nicotinate D-ribonucleotide + Ammonia (R02322, EC 3.5.1.42). Catalysed by nicotinamide-nucleotide amidase: AUMI_13610.
* Nicotinamide-beta-riboside <=> Nicotinamide. Nicotinamide-beta-riboside + Orthophosphate <=> Nicotinamide + alpha-D-Ribose 1-phosphate (R02294, EC 2.4.2.1). Catalysed by purine-nucleoside phosphorylase: AUMI_11080.

[Modules complete in this genome]
* NAD biosynthesis, aspartate => quinolinate => NAD (M00115)
